Molybdopterin biosynthesis in Marinigracilibium pacificum

Class: Cofactor biosynthesis. Proteins placed by automatic annotation (unreviewed entries).

Member: molybdopterin adenylyltransferase (EC 2.7.7.75). Genes: HH304_18210 (A0A848J7H6)
  molybdopterin + ATP + H(+) = adenylyl-molybdopterin + diphosphate [RHEA:31331]
Member: molybdopterin molybdotransferase (EC 2.10.1.1). Genes: HH304_07790 (A0A848IXB9)
  adenylyl-molybdopterin + molybdate = Mo-molybdopterin + AMP + H(+) [RHEA:35047]
Member: GTP 3',8-cyclase (EC 4.1.99.22). Genes: moaA (HH304_07795, A0A848IVD4)
  GTP + AH2 + S-adenosyl-L-methionine = (8S)-3',8-cyclo-7,8-dihydroguanosine 5'-triphosphate + 5'-deoxyadenosine + L-methionine + A + H(+) [RHEA:49576]
Other members. Genes: HH304_07800 (A0A848IYQ5)
